phytochelatins biosynthesis

Organism: Kalanchoe fedtschenkoi
Source: KfedtschenkoiCyc enzyme list, placed on PMN pathways by enzyme name (computationally predicted pathway/genome database)

Reactions in order:
1. a phytochelatin + glutathione => a phytochelatin + glycine (EC 2.3.2.15; 2.3.2.15-RXN)
   enzyme: phytochelatin synthase, encoded by Kaladp0031s0160, Kaladp0043s0040, Kaladp0046s0051, Kaladp0058s0220, Kaladp0085s0121

Genes (5): Kaladp0031s0160, Kaladp0043s0040, Kaladp0046s0051, Kaladp0058s0220, Kaladp0085s0121

Identifier: PWY-6745
Synonyms: biosynthesis of heavy metal-binding ligands
Pathway class: Detoxification
Evidence in the reference record: computational

Summary (from the reference record of this pathway):
Phytochelatins are oligomers of glutathione that function as metal chelators and are vital for heavy metal detoxification by organisms [PMID 19224399]. They are widely distributed among living organisms including fungi, algae, nematodes and higher plants. Phytochelatins are formed by the action of the enzyme phytochelatin synthase [PMID 21369921]. The enzyme mechanism has been studied in detail and it appears that the substrate is glutathione molecules with blocked thiol groups. Increase in the amount of heavy metals leads to glutathione being blocked, which in turn results in increased phytochelatin synthase activity in the cells [PMID 19067014, 19017114]. In higher plants the phytochelatins are transported to the vacuoles for the sequestering of metal ions away from proteins in the cytosol.
